Organism: Acetatifactor muris. Proteins placed by automatic annotation (unreviewed entries).

Sub-pathway: ADP-L-glycero-beta-D-manno-heptose from D-glycero-beta-D-manno-heptose 7-phosphate
Step 3 of 4: D-glycero-beta-D-manno-heptose 1-phosphate adenylyltransferase (EC 2.7.7.70); D-glycero-beta-D-manno-heptose-7-phosphate kinase (EC 2.7.1.167). Genes: hldE (AMURIS_00858, A0A2K4ZCI4)
  D-glycero-beta-D-manno-heptose 1-phosphate + ATP + H(+) = ADP-D-glycero-beta-D-manno-heptose + diphosphate [RHEA:27465]
  D-glycero-beta-D-manno-heptose 7-phosphate + ATP = D-glycero-beta-D-manno-heptose 1,7-bisphosphate + ADP + H(+) [RHEA:27473]

Pathway: ADP-L-glycero-beta-D-manno-heptose biosynthesis (nucleotide-sugar biosynthesis) in Acetatifactor muris.
